Glycerolipid metabolism - Pectobacterium wasabiae
KEGG pathway pws00561
Organism: Pectobacterium wasabiae (Prokaryotes > Bacteria > Enterobacteria > Pectobacterium)
The steps and any description are KEGG's general ones. This genome's genes are matched to them by orthology.
Class: Metabolism > Lipid metabolism

## Reactions
  sn-Glycerol 3-phosphate => 1-Acyl-sn-glycerol 3-phosphate. sn-Glycerol 3-phosphate + Acyl-CoA <=> 1-Acyl-sn-glycerol 3-phosphate + CoA (R00851, EC 2.3.1.15). Catalysed by glycerol-3-phosphate O-acyltransferase: A7983_11025.
  1-Acyl-sn-glycerol 3-phosphate => Phosphatidate. Phosphatidate + CoA <=> 1-Acyl-sn-glycerol 3-phosphate + Acyl-CoA (R02241, EC 2.3.1.51). Catalysed by 1-acyl-sn-glycerol-3-phosphate acyltransferase: A7983_09850.
  Glycerol => sn-Glycerol 3-phosphate. ATP + Glycerol <=> ADP + sn-Glycerol 3-phosphate (R00847, EC 2.7.1.30). Catalysed by glycerol kinase: A7983_06670.
  Acyl phosphate + sn-Glycerol 3-phosphate => 1-Acyl-sn-glycerol 3-phosphate. Acyl phosphate + sn-Glycerol 3-phosphate <=> 1-Acyl-sn-glycerol 3-phosphate + Orthophosphate (R12241, EC 2.3.1.275). Catalysed by acyl phosphate:glycerol-3-phosphate acyltransferase: A7983_02950.
  1,2-Diacyl-sn-glycerol => Phosphatidate. ATP + 1,2-Diacyl-sn-glycerol <=> ADP + Phosphatidate (R02240, EC 2.7.1.107). Catalysed by diacylglycerol kinase (ATP): A7983_11030.
  D-Glycerate => 2-Phospho-D-glycerate. D-Glycerate + ATP <=> 2-Phospho-D-glycerate + ADP (R08572, EC 2.7.1.165). Catalysed by glycerate 2-kinase: A7983_02860.
  Acyl-[acyl-carrier protein] => Acyl phosphate. Acyl-[acyl-carrier protein] + Orthophosphate <=> Acyl phosphate + Acyl-carrier protein (R12240, EC 2.3.1.274). Catalysed by phosphate acyltransferase: A7983_21780.
